# Virion - Human immunodeficiency virus - Ahaetulla prasina (Asian vine snake)
KEGG pathway apri03260
Organism: Ahaetulla prasina (Asian vine snake) (Eukaryotes > Animals > Reptiles > Squamata)
The steps and any description are KEGG's general ones. This genome's genes are matched to them by orthology.
Class: Genetic Information Processing > Information processing in viruses

## Genes
* 131196623: C-C chemokine receptor type 5-like [K04180]
* CXCR4 (131203520): C-X-C chemokine receptor type 4 isoform X1 [K04189]
* 131192289: T-cell surface glycoprotein CD4-like [K06454]
* 131192221: hepatic lectin-like [K06563]
* 131193198: hepatic lectin-like isoform X1 [K06563]
* 131193328: hepatic lectin-like isoform X1 [K06563]
